CTP biosynthesis via de novo pathway in Rhodovulum euryhalinum

Class: Pyrimidine metabolism. Proteins placed by automatic annotation (unreviewed entries).

Sub-pathway: UDP from UMP (UMPK route)
Step 1 of 1: UMP kinase (EC 2.7.4.22). Genes: pyrH (EV655_11367, A0A4R2K8T1)
  UMP + ATP = UDP + ADP [RHEA:24400]

Sub-pathway: CTP from UDP
Step 2 of 2: CTP synthase (glutamine hydrolyzing) (EC 6.3.4.2). Genes: pyrG (EV655_108103, A0A4R2KEX0)
  UTP + L-glutamine + ATP + H2O = CTP + L-glutamate + ADP + phosphate + 2 H(+) [RHEA:26426]
  UTP + NH4(+) + ATP = CTP + ADP + phosphate + 2 H(+) [RHEA:16597]
  L-glutamine + H2O = L-glutamate + NH4(+) [RHEA:15889]
